RNA biosynthesis > transcriptional regulation > transcription factor (HUA2)
Calamus simplicifolius, MapMan bin assignment (PLAZA 5.0)

Identifier: 15.5.47
Parent bin: RNA biosynthesis > transcriptional regulation

Genes assigned to this bin (9):
CALSI_Maker00007614, CALSI_Maker00018035, CALSI_Maker00014995, CALSI_Maker00033883, CALSI_Maker00043889, CALSI_Maker00015566, CALSI_Maker00007621, CALSI_Maker00023523, CALSI_Maker00007632
